(S)-3-hydroxy-3-methylglutaryl-CoA degradation in Labrys okinawensis

Class: Metabolic intermediate metabolism. Proteins placed by automatic annotation (unreviewed entries).

Sub-pathway: acetoacetate from (S)-3-hydroxy-3-methylglutaryl-CoA
Step 1 of 1: hydroxymethylglutaryl-CoA lyase (EC 4.1.3.4). Genes: C5L14_23925 (A0A2S9Q6L5)
  (3S)-3-hydroxy-3-methylglutaryl-CoA = acetoacetate + acetyl-CoA [RHEA:24404]
